Protein lipoylation via endogenous pathway in Streptomyces argyrophylli

Class: Protein modification. Proteins placed by automatic annotation (unreviewed entries).

Sub-pathway: protein N(6)-(lipoyl)lysine from octanoyl-[acyl-carrier-protein]
Step 1 of 2: lipoyl(octanoyl) transferase (EC 2.3.1.181). Genes: lipB (HKX69_24990, A0A6M4PMC9)
  octanoyl-[ACP] + L-lysyl-[protein] = N(6)-octanoyl-L-lysyl-[protein] + holo-[ACP] + H(+) [RHEA:17665]
Step 2 of 2: lipoyl synthase (EC 2.8.1.8). Genes: lipA (HKX69_24985, A0A6M4PNU9)
  [[Fe-S] cluster scaffold protein carrying a second [4Fe-4S](2+) cluster] + N(6)-octanoyl-L-lysyl-[protein] + 2 oxidized [2Fe-2S]-[ferredoxin] + 2 S-adenosyl-L-methionine + 4 H(+) = [[Fe-S] cluster scaffold protein] + N(6)-[(R)-dihydrolipoyl]-L-lysyl-[protein] + 4 Fe(3+) + 2 hydrogen sulfide + 2 5'-deoxyadenosine + 2 L-methionine + 2 reduced [2Fe-2S]-[ferredoxin] [RHEA:16585]
